RNA processing > RNA modification > N6-threonylcarbamoylation > tRNA adenine-N6-methyltransferase
Helianthus annuus, MapMan bin assignment (PLAZA 5.0)

Identifier: 16.5.2.4
Parent bin: RNA processing > RNA modification > N6-threonylcarbamoylation

Genes assigned to this bin (1):
- HanXRQChr05g0136551
